Predicted complex ANXA10-CTH-HOXD3
Organism: Homo sapiens
Complex Portal accession: CPX-21026

Components:
HOXD3 (Homeobox protein Hox-D3, UniProt P31249)
CTH (Cystathionine gamma-lyase, UniProt P32929)
ANXA10 (Annexin A10, UniProt Q9UJ72)

hu.MAP: huMAP3_10099.1
Evidence: machine learning method evidence used in automatic assertion (ECO:0008004)